Pathway: Terpenoid backbone biosynthesis - Citrobacter farmeri
KEGG pathway cfar00900
Organism: Citrobacter farmeri (Prokaryotes > Bacteria > Enterobacteria > Citrobacter)
The steps and any description are KEGG's general ones. This genome's genes are matched to them by orthology.
Class: Metabolism > Metabolism of terpenoids and polyketides

Terpenoids, also known as isoprenoids, are a large class of natural products consisting of isoprene (C5) units. There are two biosynthetic pathways, the mevalonate pathway and the non-mevalonate pathway or the MEP/DOXP pathway, for the terpenoid building blocks: isopentenyl diphosphate (IPP) and dimethylallyl diphosphate (DMAPP). The action of prenyltransferases then generates higher-order building blocks: geranyl diphosphate (GPP), farsenyl diphosphate (FPP), and geranylgeranyl diphosphate (GGPP), which are the precursors of monoterpenoids (C10), sesquiterpenoids (C15), and diterpenoids (C20), respectively. Condensation of these building blocks gives rise to the precursors of sterols (C30) and carotenoids (C40). The MEP/DOXP pathway is absent in higher animals and fungi, but in green plants the MEP/DOXP and mevalonate pathways co-exist in separate cellular compartments. The MEP/DOXP pathway, operating in the plastids, is responsible for the formation of essential oil monoterpenes and linalyl acetate, some sesquiterpenes, diterpenes, and carotenoids and phytol. The mevalonate pathway, operating in the cytosol, gives rise to triterpenes, sterols, and most sesquiterpenes.

C5 isoprenoid biosynthesis, non-mevalonate pathway (module M00096, complete in this genome):
1. D-Glyceraldehyde 3-phosphate + Pyruvate <=> 1-Deoxy-D-xylulose 5-phosphate. Pyruvate + D-Glyceraldehyde 3-phosphate <=> 1-Deoxy-D-xylulose 5-phosphate + CO2 (R05636, EC 2.2.1.7). Catalysed by 1-deoxy-D-xylulose-5-phosphate synthase: CI104_06300.
2. 1-Deoxy-D-xylulose 5-phosphate => 2-C-Methyl-D-erythritol 4-phosphate. 2-C-Methyl-D-erythritol 4-phosphate + NADP+ <=> 1-Deoxy-D-xylulose 5-phosphate + NADPH + H+ (R05688, EC 1.1.1.267). Catalysed by 1-deoxy-D-xylulose-5-phosphate reductoisomerase: CI104_05315.
3. 2-C-Methyl-D-erythritol 4-phosphate => 4-(Cytidine 5'-diphospho)-2-C-methyl-D-erythritol. 2-C-Methyl-D-erythritol 4-phosphate + CTP <=> 4-(Cytidine 5'-diphospho)-2-C-methyl-D-erythritol + Diphosphate (R05633, EC 2.7.7.60). Catalysed by 2-C-methyl-D-erythritol 4-phosphate cytidylyltransferase: CI104_19950.
4. 4-(Cytidine 5'-diphospho)-2-C-methyl-D-erythritol => 2-Phospho-4-(cytidine 5'-diphospho)-2-C-methyl-D-erythritol. 4-(Cytidine 5'-diphospho)-2-C-methyl-D-erythritol + ATP <=> 2-Phospho-4-(cytidine 5'-diphospho)-2-C-methyl-D-erythritol + ADP (R05634, EC 2.7.1.148). Catalysed by 4-diphosphocytidyl-2-C-methyl-D-erythritol kinase: CI104_14450.
5. 2-Phospho-4-(cytidine 5'-diphospho)-2-C-methyl-D-erythritol => 2-C-Methyl-D-erythritol 2,4-cyclodiphosphate. 2-Phospho-4-(cytidine 5'-diphospho)-2-C-methyl-D-erythritol <=> 2-C-Methyl-D-erythritol 2,4-cyclodiphosphate + CMP (R05637, EC 4.6.1.12). Catalysed by 2-C-methyl-D-erythritol 2,4-cyclodiphosphate synthase: CI104_19945.
6. 2-C-Methyl-D-erythritol 2,4-cyclodiphosphate => 1-Hydroxy-2-methyl-2-butenyl 4-diphosphate. 2-C-Methyl-D-erythritol 2,4-cyclodiphosphate + 2 Reduced ferredoxin <=> 1-Hydroxy-2-methyl-2-butenyl 4-diphosphate + H2O + 2 Oxidized ferredoxin (R08689, EC 1.17.7.1). Catalysed by (E)-4-hydroxy-3-methylbut-2-enyl-diphosphate synthase: CI104_18545. Alternatively: 1-Hydroxy-2-methyl-2-butenyl 4-diphosphate + H2O + Oxidized flavodoxin <=> 2-C-Methyl-D-erythritol 2,4-cyclodiphosphate + Reduced flavodoxin (R10859, EC 1.17.7.3). Catalysed by (E)-4-hydroxy-3-methylbut-2-enyl-diphosphate synthase: CI104_18545.
7. 1-Hydroxy-2-methyl-2-butenyl 4-diphosphate => Isopentenyl diphosphate. 1-Hydroxy-2-methyl-2-butenyl 4-diphosphate + 2 Reduced ferredoxin + 2 H+ <=> Isopentenyl diphosphate + 2 Oxidized ferredoxin + H2O (R05884, EC 1.17.7.4). Catalysed by 4-hydroxy-3-methylbut-2-en-1-yl diphosphate reductase: CI104_04560.
8. Isopentenyl diphosphate <=> Dimethylallyl diphosphate (R01123, EC 5.3.3.2). Catalysed by isopentenyl-diphosphate Delta-isomerase: CI104_20990.

C10-C20 isoprenoid biosynthesis, bacteria (module M00364, complete in this genome):
1. Dimethylallyl diphosphate + Isopentenyl diphosphate => Geranyl diphosphate. Dimethylallyl diphosphate + Isopentenyl diphosphate <=> Diphosphate + Geranyl diphosphate (R01658, EC 2.5.1.1). Catalysed by farnesyl diphosphate synthase: CI104_06305.
2. Geranyl diphosphate + Isopentenyl diphosphate => trans,trans-Farnesyl diphosphate. Geranyl diphosphate + Isopentenyl diphosphate <=> Diphosphate + trans,trans-Farnesyl diphosphate (R02003, EC 2.5.1.10). Catalysed by farnesyl diphosphate synthase: CI104_06305.
3. trans,trans-Farnesyl diphosphate + Isopentenyl diphosphate => Geranylgeranyl diphosphate. Reaction R02061. No gene is listed for this step.

Further reactions:
- Acetyl-CoA <=> Acetoacetyl-CoA. 2 Acetyl-CoA <=> CoA + Acetoacetyl-CoA (R00238, EC 2.3.1.9). Catalysed by acetyl-CoA C-acetyltransferase: CI104_01615, CI104_17270, CI104_20455.
- trans-Anhydromevalonate 5-phosphate => Isopentenyl phosphate. trans-Anhydromevalonate 5-phosphate <=> Isopentenyl phosphate + CO2 (R12895, EC 4.1.1.126). Catalysed by flavin prenyltransferase: CI104_17700, CI104_19910.
- 1-Hydroxy-2-methyl-2-butenyl 4-diphosphate => Dimethylallyl diphosphate. Dimethylallyl diphosphate + 2 Oxidized ferredoxin + H2O <=> 1-Hydroxy-2-methyl-2-butenyl 4-diphosphate + 2 Reduced ferredoxin + 2 H+ (R08210, EC 1.17.7.4). Catalysed by 4-hydroxy-3-methylbut-2-en-1-yl diphosphate reductase: CI104_04560.
- trans,trans-Farnesyl diphosphate => di-trans,poly-cis-Undecaprenyl diphosphate. trans,trans-Farnesyl diphosphate + 8 Isopentenyl diphosphate <=> di-trans,poly-cis-Undecaprenyl diphosphate + 8 Diphosphate (R06447, EC 2.5.1.31). Catalysed by undecaprenyl diphosphate synthase: CI104_05320.
- trans,trans-Farnesyl diphosphate => all-trans-Octaprenyl diphosphate. trans,trans-Farnesyl diphosphate + 5 Isopentenyl diphosphate <=> all-trans-Octaprenyl diphosphate + 5 Diphosphate (R09248, EC 2.5.1.90). Catalysed by octaprenyl-diphosphate synthase: CI104_02770.

Compounds on the reference map, across all species:
Pyruvate; Acetyl-CoA; D-Glyceraldehyde 3-phosphate; Isopentenyl diphosphate; Dimethylallyl diphosphate; Acetoacetyl-CoA; Geranyl diphosphate; Geranylgeranyl diphosphate; (S)-3-Hydroxy-3-methylglutaryl-CoA; (R)-Mevalonate; trans,trans-Farnesyl diphosphate; (R)-5-Phosphomevalonate; (2E,6E)-Farnesol; (R)-5-Diphosphomevalonate; all-trans-Hexaprenyl diphosphate; cis-1,4-Polyisoprene; 2-trans,6-trans-Farnesal; all-trans-Nonaprenyl diphosphate; all-trans-Octaprenyl diphosphate; all-trans-Heptaprenyl diphosphate; all-trans-Pentaprenyl diphosphate; Protein C-terminal S-farnesyl-L-cysteine; di-trans,poly-cis-Undecaprenyl diphosphate; Protein C-terminal S-farnesyl-L-cysteine methyl ester; Phytyl diphosphate; ditrans,polycis-Polyprenyl diphosphate; Polyprenol; 2-C-Methyl-D-erythritol 4-phosphate; 4-(Cytidine 5'-diphospho)-2-C-methyl-D-erythritol; 2-Phospho-4-(cytidine 5'-diphospho)-2-C-methyl-D-erythritol; 1-Deoxy-D-xylulose 5-phosphate; 2-C-Methyl-D-erythritol 2,4-cyclodiphosphate; 1-Hydroxy-2-methyl-2-butenyl 4-diphosphate; Isoprene; 2-cis,6-trans-Farnesyl diphosphate; all-trans-Decaprenyl diphosphate; trans,octacis-Decaprenyl diphosphate; Farnesylcysteine; 2-cis,6-cis-Farnesyl diphosphate; tritrans,heptacis-Undecaprenyl diphosphate; trans,polycis-Polyprenyl diphosphate; S-Farnesyl protein; trans,trans-Farnesyl phosphate; Isopentenyl phosphate; (R)-Mevalonate 3-phosphate; (R)-Mevalonate 3,5-bisphosphate; trans-Anhydromevalonate 5-phosphate

Modules complete in this genome:
- C10-C20 isoprenoid biosynthesis, bacteria (M00364)
- C5 isoprenoid biosynthesis, non-mevalonate pathway (M00096)

Related pathways:
- Glycolysis / Gluconeogenesis; Ubiquinone and other terpenoid-quinone biosynthesis; Cysteine and methionine metabolism
